9913 (GEMsforTrophicLevels): Transport reactions (part 10 of 20)
Organism: Bos taurus
4164 reactions and 645 genes.

reaction | equation | compartment | EC | gene rule | PMID
HMR_0179 | decanoic acid [extracellular] ⇌ decanoic acid [cytosol] | several | - | SLC27A6 or FABP6 or LOC518526 or SLC27A4 or SLC27A1 or FABP3 or FABP2 or CD36 or FABP1 or SLC27A3 or FABP7 or FABP4 or FABP9 or LOC132345588 or FABP5 or ENSBTAG00000047646 or FABP12 | 12856180, 12883891, 11023036, 1554704, 18021224, 4553030, 793184, 8725559, 8781017, 12739169
r1527: ATP-Binding Cassette (ABC) Tcdb:3.A.1.211.1 | ATP [cytosol] + decanoic acid [cytosol] + H2O [cytosol] → ADP [cytosol] + decanoic acid [extracellular] + H+ [cytosol] + Pi [cytosol] | several | 1.3.1.27 | ABCA1 | 16858612
HMR_0170: HMR 0170 | heptylic acid [extracellular] ⇌ heptylic acid [cytosol] | several | - | SLC27A6 or FABP6 or LOC518526 or SLC27A4 or SLC27A1 or FABP3 or FABP2 or CD36 or FABP1 or SLC27A3 or FABP7 or FABP4 or FABP9 or LOC132345588 or FABP5 or ENSBTAG00000047646 or FABP12 | -
HMR_0167: HMR 0167 | hexanoic acid [extracellular] ⇌ hexanoic acid [cytosol] | several | - | SLC27A6 or FABP6 or LOC518526 or SLC27A4 or SLC27A1 or FABP3 or FABP2 or CD36 or FABP1 or SLC27A3 or FABP7 or FABP4 or FABP9 or LOC132345588 or FABP5 or ENSBTAG00000047646 or FABP12 | -
HMR_0176: HMR 0176 | nonanoic acid [extracellular] ⇌ nonanoic acid [cytosol] | several | - | SLC27A6 or FABP6 or LOC518526 or SLC27A4 or SLC27A1 or FABP3 or FABP2 or CD36 or FABP1 or SLC27A3 or FABP7 or FABP4 or FABP9 or LOC132345588 or FABP5 or ENSBTAG00000047646 or FABP12 | -
HMR_0173 | octanoic acid [extracellular] ⇌ octanoic acid [cytosol] | several | - | SLC27A6 or FABP6 or LOC518526 or SLC27A4 or SLC27A1 or FABP3 or FABP2 or CD36 or FABP1 or SLC27A3 or FABP7 or FABP4 or FABP9 or LOC132345588 or FABP5 or ENSBTAG00000047646 or FABP12 | -
HMR_0183: HMR 0183 | undecylic acid [extracellular] ⇌ undecylic acid [cytosol] | several | - | SLC27A6 or FABP6 or LOC518526 or SLC27A4 or SLC27A1 or FABP3 or FABP2 or CD36 or FABP1 or SLC27A3 or FABP7 or FABP4 or FABP9 or LOC132345588 or FABP5 or ENSBTAG00000047646 or FABP12 | -
HMR_0164: HMR 0164 | valeric acid [extracellular] ⇌ valeric acid [cytosol] | several | - | SLC27A6 or FABP6 or LOC518526 or SLC27A4 or SLC27A1 or FABP3 or FABP2 or CD36 or FABP1 or SLC27A3 or FABP7 or FABP4 or FABP9 or LOC132345588 or FABP5 or ENSBTAG00000047646 or FABP12 | -
HMR_0440 | phytanic acid [extracellular] → phytanic acid [cytosol] | several | - | - | -
HMR_3478: HMR 3478 | phytanic acid [cytosol] → phytanic acid [peroxisome] | several | - | - | -
HMR_0470 | ATP [cytosol] + bile-PC pool [cytosol] + H2O [cytosol] → ADP [cytosol] + bile-PC pool [extracellular] + H+ [cytosol] + Pi [cytosol] | several | - | ABCB4 | 12663868, 16622704, 17404808
HMR_0770: HMR 0770 | glucosylceramide pool [cytosol] ⇌ glucosylceramide pool [extracellular] | several | - | GLTP | -
GLUSIDEtg: Endocytosis of Glucosylceramide | ATP [Golgi apparatus] + glucosylceramide pool [extracellular] + H2O [Golgi apparatus] → ADP [Golgi apparatus] + glucosylceramide pool [Golgi apparatus] + H+ [Golgi apparatus] + Pi [Golgi apparatus] | several | - | - | -
HMR_8146 | glucosylceramide pool [cytosol] ⇌ glucosylceramide pool [Golgi apparatus] | several | - | CERT1 | -
GLUSIDEte: Vesicle Transport of Glucosylceramide from Golgi to Extracellular | glucosylceramide pool [Golgi apparatus] → glucosylceramide pool [extracellular] | several | - | - | -
GLUSIDEtl: Endocytosis of Glucosylceramide | ATP [lysosome] + glucosylceramide pool [extracellular] + H2O [lysosome] → ADP [lysosome] + glucosylceramide pool [lysosome] + H+ [lysosome] + Pi [lysosome] | several | - | - | -
HMR_0769: HMR 0769 | glucosylceramide pool [cytosol] ⇌ glucosylceramide pool [lysosome] | several | - | - | -
HMR_0782 | sphingosine-1-phosphate [cytosol] ⇌ sphingosine-1-phosphate [extracellular] | several | - | - | -
HMR_3858 | D-lactate [extracellular] + H+ [extracellular] → D-lactate [cytosol] + H+ [cytosol] | several | - | SLC16A5 or SLC16A6 or SLC16A1 or SLC16A8 or SLC16A4 or SLC16A3 or SLC16A7 or LOC509911 | -
HMR_8513 | D-lactate [cytosol] + H+ [cytosol] ⇌ D-lactate [mitochondria] + H+ [mitochondria] | several | - | SLC16A1 or LOC509911 | -
HMR_3959 | O2- [cytosol] ⇌ O2- [extracellular] | several | - | - | -
HMR_3964 | ATP + H2O → ADP + H+ + Pi | cytosol | - | - | -
HMR_4062 | pyridoxal [cytosol] ⇌ pyridoxal [extracellular] | several | - | - | 14977409, 4469603
HMR_4063 | pyridoxal-phosphate [cytosol] ⇌ pyridoxal-phosphate [extracellular] | several | - | - | 14977409
HMR_4249 | xanthurenate [cytosol] ⇌ xanthurenate [extracellular] | several | - | - | 18124509, 6027578
HMR_4432 | methylimidazoleacetic acid [cytosol] ⇌ methylimidazoleacetic acid [extracellular] | several | - | - | -
HMR_4847 | adenine [cytosol] ⇌ adenine [extracellular] | several | - | SLC29A2 | 12838422, 168203, 3728675, 8438778, 12006583, 14747464, 16595656, 17187757, 17279066, 6778226, 7479738, 7419607, 1260500
HMR_4873 | NH3 [cytosol] ⇌ NH3 [extracellular] | several | - | RHAG | 3888072
HMR_4882 | uracil [cytosol] ⇌ uracil [extracellular] | several | - | SLC29A2 | 12838422, 168203, 3728675, 8438778, 12006583, 14747464, 16595656, 17187757, 17279066, 6778226, 7479738, 7419607, 1260500
HMR_4885 | H2O [cytosol] ⇌ H2O [extracellular] | several | - | AQP1 or AQP10 or AQP2 or AQP3 or SLC5A1 or AQP7 or AQP8 or ENSBTAG00000026813 or AQP4 | 3888072, 4684694
HMR_4896 | O2 [cytosol] ⇌ O2 [extracellular] | several | - | - | -
HMR_4910 | 3 Na+ [extracellular] + Pi [extracellular] → 3 Na+ [cytosol] + Pi [cytosol] | several | - | SLC34A2 or SLC17A2 or SLC17A3 or SLC34A1 or SLC17A4 or SLC17A1 | 12750889, 12759754, 12806205, 12811560
HMR_4911 | 3 Na+ [extracellular] + 2 Pi [extracellular] → 3 Na+ [cytosol] + 2 Pi [cytosol] | several | - | SLC20A1 or SLC20A2 | -
HMR_4912 | 2 Na+ [extracellular] + Pi [extracellular] → 2 Na+ [cytosol] + Pi [cytosol] | several | - | SLC20A1 or SLC20A2 or SLC34A3 | -
HMR_4919 | CO2 [cytosol] ⇌ CO2 [extracellular] | several | - | - | 3888072, 911815
HMR_4938 | 3 Na+ [extracellular] + succinate [extracellular] → 3 Na+ [cytosol] + succinate [cytosol] | several | - | SLC13A3 | 12739168, 12915942
HMR_4939 | 2 Na+ [extracellular] + succinate [extracellular] → 2 Na+ [cytosol] + succinate [cytosol] | several | - | SLC13A2 | -
HMR_4947 | UTP [cytosol] ⇌ UTP [extracellular] | several | - | - | 179827, 9305892
HMR_4948 | acetaldehyde [cytosol] ⇌ acetaldehyde [extracellular] | several | - | - | -
HMR_4949 | urea [cytosol] ⇌ urea [extracellular] | several | - | SLC14A2 or AQP9 or SLC14A1 | 10505683, 10747366, 11546670, 12571750, 12856182, 8514890, 9124577
HMR_8861 | H2O [cytosol] + urea [cytosol] ⇌ H2O [extracellular] + urea [extracellular] | several | - | SLC14A2 or SLC14A1 | -
HMR_4969 | nicotinamide [cytosol] ⇌ nicotinamide [extracellular] | several | - | - | 17928533
HMR_4980 | thymine [cytosol] ⇌ thymine [extracellular] | several | - | SLC29A2 | 12838422, 168203, 3728675, 8438778, 12006583, 14747464, 16595656, 17187757, 17279066, 6778226, 7479738, 7419607, 1260500
HMR_4985 | guanine [cytosol] ⇌ guanine [extracellular] | several | - | SLC29A2 | 12838422, 168203, 3728675, 8438778, 12006583, 14747464, 16595656, 17187757, 17279066, 6778226, 7479738, 7419607, 1260500
HMR_4990 | H2S [cytosol] ⇌ H2S [extracellular] | several | - | - | -
HMR_4993 | pyridoxine [cytosol] ⇌ pyridoxine [extracellular] | several | - | - | 14977409
HMR_4994 | spermidine [cytosol] ⇌ spermidine [extracellular] | several | - | SLC22A1 | 1526979
HMR_4996 | glucosamine [extracellular] → glucosamine [cytosol] | several | - | SLC2A2 or SLC2A4 or SLC2A1 | 12750891
HMR_5000 | ethanol [cytosol] ⇌ ethanol [extracellular] | several | - | - | -
HMR_5002 | ribitol [cytosol] ⇌ ribitol [extracellular] | several | - | - | 15234337
HMR_5005 | bilirubin [extracellular] + Na+ [extracellular] → bilirubin [cytosol] + Na+ [cytosol] | several | - | CP | 11023036, 1554704, 18021224, 4553030, 8725559
HMR_5009 | NO [cytosol] ⇌ NO [extracellular] | several | - | - | -
HMR_5010 | pyridoxamine [cytosol] ⇌ pyridoxamine [extracellular] | several | - | - | 14977409
HMR_5011 | methylglyoxal [cytosol] ⇌ methylglyoxal [extracellular] | several | - | - | -
HMR_5020 | D-3-amino-isobutanoate [cytosol] → D-3-amino-isobutanoate [extracellular] | several | - | - | -
HMR_5023 | NH4+ [cytosol] ⇌ NH4+ [extracellular] | several | - | RHAG | -
HMR_5198 | albumin [cytosol] ⇌ albumin [extracellular] | several | - | - | 15843442, 2396980, 3578517, 9160046
HMR_5197 | albumin [extracellular] → albumin [lysosome] | several | - | - | 15843442, 2396980, 3578517, 9160046
HMR_5200 | antichymotrypsin [cytosol] ⇌ antichymotrypsin [extracellular] | several | - | - | -
HMR_5199 | antichymotrypsin [extracellular] → antichymotrypsin [lysosome] | several | - | - | -
HMR_5202 | antitrypsin [cytosol] ⇌ antitrypsin [extracellular] | several | - | - | 12023832, 15843442, 2396980, 3578517, 7544533, 9160046
HMR_5201 | antitrypsin [extracellular] → antitrypsin [lysosome] | several | - | - | 12023832, 15843442, 2396980, 3578517, 7544533, 9160046
HMR_5206 | apoA1 [cytosol] ⇌ apoA1 [extracellular] | several | - | - | 15976321, 16680030
HMR_5204 | apoA1 [extracellular] → apoA1 [lysosome] | several | - | - | 12006608
HMR_5213 | fibrinogen [cytosol] ⇌ fibrinogen [extracellular] | several | - | - | 10766195, 11460506, 18676163, 2695254
HMR_5212 | fibrinogen [extracellular] → fibrinogen [lysosome] | several | - | - | 10766195, 11460506, 18676163, 2695254
HMR_5215 | haptoglobin [cytosol] ⇌ haptoglobin [extracellular] | several | - | - | -
HMR_5214 | haptoglobin [extracellular] → haptoglobin [lysosome] | several | - | - | -
HMR_5216 | plasminogen [cytosol] ⇌ plasminogen [extracellular] | several | - | - | -
HMR_5217 | plasminogen [extracellular] → plasminogen [lysosome] | several | - | - | -
HMR_5219 | prothrombin [cytosol] ⇌ prothrombin [extracellular] | several | - | - | -
HMR_5218 | prothrombin [extracellular] → prothrombin [lysosome] | several | - | - | -
HMR_5221 | [apotransferin] [cytosol] ⇌ [apotransferin] [extracellular] | several | - | - | -
HMR_5220 | [apotransferin] [extracellular] → [apotransferin] [lysosome] | several | - | - | -
HMR_5231 | LPL [cytosol] ⇌ LPL [extracellular] | several | - | - | -
HMR_5232 | HDL remnant [extracellular] → HDL remnant [lysosome] | several | - | - | -
HMR_5236 | HDL [endoplasmic reticulum] → HDL [extracellular] | several | - | - | -
HMR_5237 | LDL remnant [extracellular] → LDL remnant [lysosome] | several | - | - | -
HMR_5240 | LDL [endoplasmic reticulum] → LDL [extracellular] | several | - | - | -
HMR_5246 | chylomicron remnant [extracellular] → chylomicron remnant [lysosome] | several | - | LDLR | -
HMR_5295 | ATP [cytosol] + H2O [cytosol] + K+ [extracellular] + Na+ [cytosol] → ADP [cytosol] + H+ [cytosol] + K+ [cytosol] + Na+ [extracellular] + Pi [cytosol] | several | 3.6.3.9 | (ATP1A1 and ATP1B4 and FXYD2) or (ATP1B4 and FXYD2 and ATP1A3) or (ATP1B1 and FXYD2 and ATP1A3) or (FXYD2 and ATP1B2 and ATP1A3) or (FXYD2 and ATP1B3 and ATP1A3) or (ATP1B4 and FXYD2 and ATP1A4) or (ATP1B1 and FXYD2 and ATP1A4) or (FXYD2 and ATP1B2 and ATP1A4) or (FXYD2 and ATP1B3 and ATP1A4) or (ATP1A1 and ATP1B1 and FXYD2) or (ATP1A1 and FXYD2 and ATP1B2) or (ATP1A1 and FXYD2 and ATP1B3) or (ATP1B4 and FXYD2 and ATP1A2) or (ATP1B1 and FXYD2 and ATP1A2) or (FXYD2 and ATP1A2 and ATP1B2) or (FXYD2 and ATP1A2 and ATP1B3) | 2835623, 6258180
HMR_5296 | methanol [cytosol] ⇌ methanol [extracellular] | several | - | - | -
HMR_5303 | ATP [cytosol] ⇌ ATP [extracellular] | several | - | - | 10913128, 11147574, 11557556, 12269403, 14613890, 15210701, 15958381, 17124168, 179827, 18697206, 3031070, 3244197, 9305892
HMR_5413 | H+ [extracellular] + Pi [extracellular] → H+ [cytosol] + Pi [cytosol] | several | - | SLC20A1 or SLC20A2 | -
HMR_5429 | ATP [cytosol] + H2O [cytosol] + 2 K+ [extracellular] + 3 Na+ [cytosol] → ADP [cytosol] + H+ [cytosol] + 2 K+ [cytosol] + 3 Na+ [extracellular] + Pi [cytosol] | several | - | (ATP1A1 and ATP1B4 and FXYD2) or (ATP1B4 and FXYD2 and ATP1A3) or (ATP1B1 and FXYD2 and ATP1A3) or (FXYD2 and ATP1B2 and ATP1A3) or (FXYD2 and ATP1B3 and ATP1A3) or (ATP1B4 and FXYD2 and ATP1A4) or (ATP1B1 and FXYD2 and ATP1A4) or (FXYD2 and ATP1B2 and ATP1A4) or (FXYD2 and ATP1B3 and ATP1A4) or (ATP1A1 and ATP1B1 and FXYD2) or (ATP1A1 and FXYD2 and ATP1B2) or (ATP1A1 and FXYD2 and ATP1B3) or (ATP1B4 and FXYD2 and ATP1A2) or (ATP1B1 and FXYD2 and ATP1A2) or (FXYD2 and ATP1A2 and ATP1B2) or (FXYD2 and ATP1A2 and ATP1B3) | -
HMR_5430 | H+ [cytosol] + Na+ [extracellular] → H+ [extracellular] + Na+ [cytosol] | several | - | SLC9A2 or SLC9A3 or SLC9A1 or SLC9A4 or SLC9A9 or SLC9A5 | -
HMR_5433 | K+ [cytosol] → K+ [extracellular] | several | - | (ABCC8 and ENSBTAG00000002551) or (ENSBTAG00000002551 and ABCC9) or (ABCC8 and KCNJ11) or (KCNJ11 and ABCC9) | -
HMR_5435 | 2 Na+ [extracellular] + taurolithocholate [extracellular] → 2 Na+ [cytosol] + taurolithocholate [cytosol] | several | - | SLC10A1 or SLC10A2 | 11076396, 11819755, 17404808, 6384004
C02592tx: Transprot of Taurolithocholate, Peroxisomal | taurolithocholate [cytosol] ⇌ taurolithocholate [peroxisome] | several | - | - | -
HMR_5436 | glycolithocholate [extracellular] + 2 Na+ [extracellular] → glycolithocholate [cytosol] + 2 Na+ [cytosol] | several | - | SLC10A1 or SLC10A2 | 11076396, 11819755, 17404808, 6384004
HMR_5437 | 2 Na+ [extracellular] + tauroursodeoxycholate [extracellular] → 2 Na+ [cytosol] + tauroursodeoxycholate [cytosol] | several | - | SLC10A1 or SLC10A2 | 11076396, 11819755, 17404808, 6384004
HMR_5438 | glycoursodeoxycholate [extracellular] + 2 Na+ [extracellular] → glycoursodeoxycholate [cytosol] + 2 Na+ [cytosol] | several | - | SLC10A1 or SLC10A2 | 11076396, 11819755, 17404808, 6384004
HMR_5440 | bilirubin [extracellular] → bilirubin [cytosol] | several | - | - | 12883891, 12856180, 11023036, 1554704, 18021224, 4553030, 793184, 8725559, 8781017, 12739169
HMR_5993 | citrate [extracellular] + H+ [extracellular] → citrate [cytosol] + H+ [cytosol] | several | - | - | -
HMR_5994 | citrate [extracellular] + Na+ [extracellular] → citrate [cytosol] + Na+ [cytosol] | several | - | SLC13A5 or SLC13A2 | -
HMR_5995 | citrate [extracellular] + 2 Na+ [extracellular] → citrate [cytosol] + 2 Na+ [cytosol] | several | - | SLC13A2 | -
HMR_5996 | citrate [extracellular] + 3 Na+ [extracellular] → citrate [cytosol] + 3 Na+ [cytosol] | several | - | SLC13A3 or SLC7A6 | 12739168, 12915942
HMR_5997 | citrate [extracellular] + 4 Na+ [extracellular] → citrate [cytosol] + 4 Na+ [cytosol] | several | - | SLC13A5 | 12915942
HMR_6057 | Na+ [extracellular] + Pi [extracellular] → Na+ [cytosol] + Pi [cytosol] | several | - | SLC17A1 | 12811560
HMR_6247 | prostaglandin F2alpha [extracellular] → prostaglandin F2alpha [cytosol] | several | - | SLCO2A1 or SLC22A1 or SLC22A2 or SLC22A3 | 12883891, 12856180, 11023036, 1554704, 18021224, 4553030, 793184, 8725559, 8781017, 12739169
HMR_6266 | prostaglandin D2 [extracellular] → prostaglandin D2 [cytosol] | several | - | SLCO2A1 | 12883891, 12856180, 11023036, 1554704, 18021224, 4553030, 793184, 8725559, 8781017, 12739169
HMR_6406 | ATP [cytosol] + H2O [cytosol] + lipoic acid [extracellular] + 2 Na+ [extracellular] → ADP [cytosol] + H+ [cytosol] + lipoic acid [cytosol] + 2 Na+ [cytosol] + Pi [cytosol] | several | - | SLC5A6 | 16415531
HMR_6424 | alpha-tocotrienol [cytosol] ⇌ alpha-tocotrienol [extracellular] | several | - | - | -
HMR_6439 | gamma-tocotrienol [extracellular] → gamma-tocotrienol [cytosol] | several | - | - | -
HMR_6440 | gamma-tocotrienol [cytosol] ⇌ gamma-tocotrienol [endoplasmic reticulum] | several | - | - | -
HMR_6462 | gamma-tocopherol [cytosol] ⇌ gamma-tocopherol [extracellular] | several | - | - | -
HMR_6474 | alpha-tocopherol [cytosol] ⇌ alpha-tocopherol [extracellular] | several | - | SCARB1 and NPC1L1 | -
HMR_6512 | FAD [cytosol] ⇌ FAD [extracellular] | several | - | PLPP2 or MTMR6 or SGPP1 or MTMR1 or MTREX or PLPP1 or PLPP3 or MTMR2 or TRNT1 or SGPP2 or ENSBTAG00000050722 | 14977409, 17466261
HMR_6516 | hydrogen-cyanide [cytosol] ⇌ hydrogen-cyanide [extracellular] | several | - | - | -
HMR_6628 | retinol [extracellular] → retinol [cytosol] | several | - | (RBP4 and STRA6 and RBP2) or ((LOC101906939 or RBP1) and RBP4 and STRA6) | -
HMR_6629: HMR 6629 | retinol [cytosol] ⇌ retinol [endoplasmic reticulum] | several | - | - | -
HMR_7109 | benzo[a]pyrene [extracellular] → benzo[a]pyrene [cytosol] | several | - | - | -
HMR_7111 | naphthalene [extracellular] → naphthalene [cytosol] | several | - | - | -
HMR_7113 | aflatoxin B1 [extracellular] → aflatoxin B1 [cytosol] | several | - | - | -
HMR_7115 | trichloroethene [extracellular] → trichloroethene [cytosol] | several | - | - | -
HMR_7117 | bromobenzene [extracellular] → bromobenzene [cytosol] | several | - | - | -
HMR_7119 | 7,12-dimethylbenz[a]anthracene [extracellular] → 7,12-dimethylbenz[a]anthracene [cytosol] | several | - | - | -
HMR_7121 | 4-(n-nitrosomethylamino)-1-(3-pyridyl)-1-butanone [extracellular] → 4-(n-nitrosomethylamino)-1-(3-pyridyl)-1-butanone [cytosol] | several | - | - | -
HMR_7123 | 1-nitronaphthalene [extracellular] → 1-nitronaphthalene [cytosol] | several | - | - | -
HMR_7125 | 1,1-dichloroethylene [extracellular] → 1,1-dichloroethylene [cytosol] | several | - | - | -
HMR_7127 | 1,2-dibromoethane [extracellular] → 1,2-dibromoethane [cytosol] | several | - | - | -
HMR_7223 | heparan sulfate proteoglycan [Golgi apparatus] → heparan sulfate proteoglycan [extracellular] | several | - | - | -
HMR_7224 | heparan sulfate proteoglycan [extracellular] → heparan sulfate proteoglycan [lysosome] | several | - | - | -
HMR_7253 | xylitol [cytosol] ⇌ xylitol [extracellular] | several | - | - | -
HMR_7372 | keratan sulfate I [Golgi apparatus] → keratan sulfate I [extracellular] | several | - | - | -
HMR_7374 | keratan sulfate I [extracellular] → keratan sulfate I [lysosome] | several | - | - | -
HMR_7453 | keratan sulfate II (core 2-linked) [Golgi apparatus] → keratan sulfate II (core 2-linked) [extracellular] | several | - | - | -
HMR_7454 | keratan sulfate II (core 2-linked) [extracellular] → keratan sulfate II (core 2-linked) [lysosome] | several | - | - | -
HMR_7482 | keratan sulfate II (core 4-linked) [Golgi apparatus] → keratan sulfate II (core 4-linked) [extracellular] | several | - | - | -
HMR_7483 | keratan sulfate II (core 4-linked) [extracellular] → keratan sulfate II (core 4-linked) [lysosome] | several | - | - | -
HMR_7499 | chondroitin sulfate A (GalNAc4S-GlcA) proteoglycan [Golgi apparatus] → chondroitin sulfate A (GalNAc4S-GlcA) proteoglycan [extracellular] | several | - | SLC29A2 | -
HMR_7500 | chondroitin sulfate A (GalNAc4S-GlcA) proteoglycan [extracellular] → chondroitin sulfate A (GalNAc4S-GlcA) proteoglycan [lysosome] | several | - | - | -
HMR_7511 | chondroitin sulfate B - dermatan sulfate (IdoA2S-GalNAc4S) proteoglycan [Golgi apparatus] → chondroitin sulfate B - dermatan sulfate (IdoA2S-GalNAc4S) proteoglycan [extracellular] | several | - | - | -
HMR_7512 | chondroitin sulfate B - dermatan sulfate (IdoA2S-GalNAc4S) proteoglycan [extracellular] → chondroitin sulfate B - dermatan sulfate (IdoA2S-GalNAc4S) proteoglycan [lysosome] | several | - | - | -
HMR_7523 | chondroitin sulfate C (GalNAc6S-GlcA) proteoglycan [Golgi apparatus] → chondroitin sulfate C (GalNAc6S-GlcA) proteoglycan [extracellular] | several | - | - | -
HMR_7524 | chondroitin sulfate C (GalNAc6S-GlcA) proteoglycan [extracellular] → chondroitin sulfate C (GalNAc6S-GlcA) proteoglycan [lysosome] | several | - | - | -
HMR_7539 | chondroitin sulfate D (GlcNAc6S-GlcA2S) proteoglycan [Golgi apparatus] → chondroitin sulfate D (GlcNAc6S-GlcA2S) proteoglycan [extracellular] | several | - | - | -
HMR_7540 | chondroitin sulfate D (GlcNAc6S-GlcA2S) proteoglycan [extracellular] → chondroitin sulfate D (GlcNAc6S-GlcA2S) proteoglycan [lysosome] | several | - | - | -
HMR_7555 | chondroitin sulfate E (GalNAc4,6diS-GlcA) proteoglycan [Golgi apparatus] → chondroitin sulfate E (GalNAc4,6diS-GlcA) proteoglycan [extracellular] | several | - | - | -
HMR_7556 | chondroitin sulfate E (GalNAc4,6diS-GlcA) proteoglycan [extracellular] → chondroitin sulfate E (GalNAc4,6diS-GlcA) proteoglycan [lysosome] | several | - | - | -
HMR_7579 | PA6 [Golgi apparatus] → PA6 [extracellular] | several | - | - | -
HMR_7581 | PA6 [extracellular] → PA6 [lysosome] | several | - | - | -
HMR_7583 | n2m2nmasn [Golgi apparatus] ⇌ n2m2nmasn [extracellular] | several | - | - | -
HMR_7584 | n2m2nmasn [extracellular] → n2m2nmasn [lysosome] | several | - | - | -
HMR_7608 | 2-acetyl-1-alkyl-sn-glycero-3-phosphocholine [cytosol] ⇌ 2-acetyl-1-alkyl-sn-glycero-3-phosphocholine [extracellular] | several | - | - | -
HMR_7609 | 1-organyl-2-lyso-sn-glycero-3-phosphocholine [cytosol] ⇌ 1-organyl-2-lyso-sn-glycero-3-phosphocholine [extracellular] | several | - | - | -
HMR_7634 | 3 5-hydroxy-L-tryptophan [cytosol] + 2 ATP [cytosol] + 2 H2O [cytosol] → 3 5-hydroxy-L-tryptophan [extracellular] + 2 ADP [cytosol] + 2 H+ [cytosol] + 2 Pi [cytosol] | several | - | SLC18A2 or SLC18A1 | -
HMR_7635 | 3 adrenaline [cytosol] + 2 ATP [cytosol] + 2 H2O [cytosol] → 2 ADP [cytosol] + 3 adrenaline [extracellular] + 2 H+ [cytosol] + 2 Pi [cytosol] | several | - | SLC18A2 or SLC18A1 | -
HMR_9192 | adrenaline [cytosol] ⇌ adrenaline [extracellular] | several | - | SLC29A4 or SLC22A1 or SLC22A2 | -
HMR_7660 | apoC-lys [cytosol] ⇌ apoC-lys [extracellular] | several | - | - | -
HMR_7679 | 1-methylnicotinamide [cytosol] + ATP [cytosol] + H2O [cytosol] → 1-methylnicotinamide [extracellular] + ADP [cytosol] + H+ [cytosol] + Pi [cytosol] | several | - | - | -
HMR_9618 | 1-methylnicotinamide [cytosol] ⇌ 1-methylnicotinamide [extracellular] | several | - | SLC22A1 or SLC22A2 | -
HMR_7680 | cys-gly [extracellular] + 2 H+ [extracellular] → cys-gly [cytosol] + 2 H+ [cytosol] | several | - | ENSBTAG00000001442 or SLC15A1 or SLC15A2 | -
HMR_7690 | PNP [cytosol] ⇌ PNP [extracellular] | several | - | - | -
HMR_7691 | ATP [cytosol] + cAMP [cytosol] + H2O [cytosol] → ADP [cytosol] + cAMP [extracellular] + H+ [cytosol] + Pi [cytosol] | several | - | ABCC11 or ABCC5 or LOC100337390 or LOC515333 or ENSBTAG00000038698 or LOC523126 or ENSBTAG00000045580 or LOC520016 or LOC101906567 or LOC100337076 or ENSBTAG00000047383 or LOC107131247 or ENSBTAG00000049898 or ENSBTAG00000049995 or LOC100299180 or LOC528412 or ENSBTAG00000053373 or LOC132342101 or ENSBTAG00000054768 | -
HMR_7692 | ATP [cytosol] + cGMP [cytosol] + H2O [cytosol] → ADP [cytosol] + cGMP [extracellular] + H+ [cytosol] + Pi [cytosol] | several | - | ABCC11 or ABCC5 or LOC100337390 or LOC515333 or ENSBTAG00000038698 or LOC523126 or ENSBTAG00000045580 or LOC520016 or LOC101906567 or LOC100337076 or ENSBTAG00000047383 or LOC107131247 or ENSBTAG00000049898 or ENSBTAG00000049995 or LOC100299180 or LOC528412 or ENSBTAG00000053373 or LOC132342101 or ENSBTAG00000054768 | -
HMR_7735 | heme [cytosol] ⇌ heme [extracellular] | several | - | SLC46A1 | 17129779
HMR_7774 | NAD+ [cytosol] → NAD+ [extracellular] | several | - | - | -
HMR_7781 | ADP [cytosol] → ADP [extracellular] | several | - | - | -
HMR_7787 | CTP [cytosol] → CTP [extracellular] | several | - | - | -
HMR_7798 | CO [cytosol] ⇌ CO [extracellular] | several | - | - | -
HMR_7896 | ethanolamine [cytosol] ⇌ ethanolamine [extracellular] | several | - | - | -
HMR_7898: HMR 7898 | ITP [cytosol] ⇌ ITP [extracellular] | several | - | - | -
HMR_7900: HMR 7900 | dITP [cytosol] ⇌ dITP [extracellular] | several | - | - | -
HMR_7901 | hemoglobin [cytosol] ⇌ hemoglobin [extracellular] | several | - | - | 12883891, 12856180, 11023036, 1554704, 18021224, 4553030, 793184, 8725559, 8781017, 12739169
HMR_7904 | Na+ [extracellular] + selenate [extracellular] → Na+ [cytosol] + selenate [cytosol] | several | - | SLC13A1 | -
HMR_7905 | ADP-ribose [cytosol] ⇌ ADP-ribose [extracellular] | several | - | CD38 or ENSBTAG00000025812 | -
HMR_7906: HMR 7906 | dihydroneopterin [cytosol] ⇌ dihydroneopterin [extracellular] | several | - | - | -
HMR_7961 | 6beta-hydroxytestosterone [cytosol] ⇌ 6beta-hydroxytestosterone [extracellular] | several | - | - | -
HMR_7964 | ATP [cytosol] + estrone-glucuronide [cytosol] + H2O [cytosol] → ADP [cytosol] + estrone-glucuronide [extracellular] + H+ [cytosol] + Pi [cytosol] | several | - | ABCC3 | -
HMR_7967 | androsterone-glucuronide [cytosol] + ATP [cytosol] + H2O [cytosol] → ADP [cytosol] + androsterone-glucuronide [extracellular] + H+ [cytosol] + Pi [cytosol] | several | - | ABCC1 | -
HMR_7975 | 5alpha-dihydrotestosterone-sulfate [cytosol] ⇌ 5alpha-dihydrotestosterone-sulfate [extracellular] | several | - | - | -
HMR_7979 | testosterone sulfate [cytosol] ⇌ testosterone sulfate [extracellular] | several | - | - | -
HMR_7982 | ATP [cytosol] + etiocholan-3alpha-ol-17-one 3-glucuronide [cytosol] + H2O [cytosol] → ADP [cytosol] + etiocholan-3alpha-ol-17-one 3-glucuronide [extracellular] + H+ [cytosol] + Pi [cytosol] | several | - | ABCC1 | -
HMR_7986 | 16-glucuronide-estriol [cytosol] + ATP [cytosol] + H2O [cytosol] → 16-glucuronide-estriol [extracellular] + ADP [cytosol] + H+ [cytosol] + Pi [cytosol] | several | - | ABCC1 | -
HMR_7990 | 5alpha-dihydrotestosterone-glucuronide [cytosol] + ATP [cytosol] + H2O [cytosol] → 5alpha-dihydrotestosterone-glucuronide [extracellular] + ADP [cytosol] + H+ [cytosol] + Pi [cytosol] | several | - | ABCC1 | -
HMR_7994 | vitamin D2 [cytosol] ⇌ vitamin D2 [extracellular] | several | - | - | -
HMR_7997 | 25-hydroxyvitamin D2 [cytosol] ⇌ 25-hydroxyvitamin D2 [extracellular] | several | - | - | -
HMR_8010 | calcidiol [cytosol] ⇌ calcidiol [extracellular] | several | - | - | -
HMR_8023: HMR 8023 | [protein]-L-lysine [cytosol] ⇌ [protein]-L-lysine [extracellular] | several | - | - | -
PEPLYStn: Peptide (Lysine) Nuclear Transport via Diffusion | [protein]-L-lysine [extracellular] ⇌ [protein]-L-lysine [nucleus] | several | 3.1.4.17 | - | -
HMR_8024 | [protein]-L-lysine [cytosol] ⇌ [protein]-L-lysine [nucleus] | several | - | - | -
HMR_8031 | debrisoquin [cytosol] ⇌ debrisoquin [extracellular] | several | - | SLC22A2 | -
HMR_8033 | 4-hydroxy-debrisoquine [cytosol] ⇌ 4-hydroxy-debrisoquine [extracellular] | several | - | - | -
HMR_8035 | 4-nitrocatechol [cytosol] ⇌ 4-nitrocatechol [extracellular] | several | - | - | -
HMR_8039 | coumarin [cytosol] ⇌ coumarin [extracellular] | several | - | - | -
HMR_8041 | umbelliferone [cytosol] ⇌ umbelliferone [extracellular] | several | - | - | -
HMR_8042 | antipyrine [cytosol] ⇌ antipyrine [extracellular] | several | - | - | -
HMR_8044 | edaravone [cytosol] ⇌ edaravone [extracellular] | several | - | - | -
HMR_8045 | omeprazole [cytosol] ⇌ omeprazole [extracellular] | several | - | - | -
HMR_8047 | 5-hydroxy-omeprazole [cytosol] ⇌ 5-hydroxy-omeprazole [extracellular] | several | - | - | -
HMR_8048 | paclitaxel [cytosol] ⇌ paclitaxel [extracellular] | several | - | - | -
HMR_8050 | 6-hydroxypaclitaxel [cytosol] ⇌ 6-hydroxypaclitaxel [extracellular] | several | - | - | -
HMR_8051 | tolbutamide [cytosol] ⇌ tolbutamide [extracellular] | several | - | - | -
HMR_8053 | 4-hydroxy-tolbutamide [cytosol] ⇌ 4-hydroxy-tolbutamide [extracellular] | several | - | - | -
HMR_8054 | nifedipine [cytosol] ⇌ nifedipine [extracellular] | several | - | - | -
HMR_8056: HMR 8056 | hydroxy-nifedipine [cytosol] ⇌ hydroxy-nifedipine [extracellular] | several | - | - | -
HMR_8057 | ebastine [cytosol] ⇌ ebastine [extracellular] | several | - | - | -
HMR_8061 | hydroxylated-ebastine [cytosol] ⇌ hydroxylated-ebastine [extracellular] | several | - | - | -
HMR_8073 | deoxyribose [cytosol] ⇌ deoxyribose [extracellular] | several | - | - | -
HMR_8079 | 2-methylcitrate [cytosol] ⇌ 2-methylcitrate [extracellular] | several | - | - | -
HMR_8080 | 3,4-dihydroxyphenylethyleneglycol [cytosol] ⇌ 3,4-dihydroxyphenylethyleneglycol [extracellular] | several | - | - | -
HMR_8095 | norepinephrine sulfate [cytosol] → norepinephrine sulfate [extracellular] | several | - | - | -
HMR_8101 | 4-nitrophenyl-sulfate [cytosol] ⇌ 4-nitrophenyl-sulfate [extracellular] | several | - | - | -
HMR_8103 | 4-pyridoxate [cytosol] + ATP [cytosol] + H2O [cytosol] → 4-pyridoxate [extracellular] + ADP [cytosol] + H+ [cytosol] + Pi [cytosol] | several | - | - | -
HMR_8104 | 5-alpha-dihydrotestosterone [cytosol] ⇌ 5-alpha-dihydrotestosterone [extracellular] | several | - | - | -
HMR_8154 | gal-glcnac-gal-globoside [cytosol] ⇌ gal-glcnac-gal-globoside [extracellular] | several | - | - | -
HMR_8158 | sialyl(1,3)-sialyl(2,6)-galactosylgloboside [cytosol] ⇌ sialyl(1,3)-sialyl(2,6)-galactosylgloboside [extracellular] | several | - | - | -
HMR_8161 | sialyl(2,3)-sialyl(2,6)-galactosylgloboside [cytosol] ⇌ sialyl(2,3)-sialyl(2,6)-galactosylgloboside [extracellular] | several | - | - | -
HMR_8164 | disialylgalactosylgloboside [cytosol] ⇌ disialylgalactosylgloboside [extracellular] | several | - | - | -
HMR_8214 | digalactosylceramidesulfate [cytosol] ⇌ digalactosylceramidesulfate [extracellular] | several | - | - | -
HMR_8223 | fucosyl-galactosylgloboside [cytosol] ⇌ fucosyl-galactosylgloboside [extracellular] | several | - | - | -
HMR_8225 | acetyl-CoA [cytosol] ⇌ acetyl-CoA [Golgi apparatus] | several | - | SLC33A1 | -
HMR_8229 | 9-O-acetylated-GD3 [cytosol] ⇌ 9-O-acetylated-GD3 [extracellular] | several | - | - | -
HMR_8231 | 9-O-acetylated-GT3 [cytosol] ⇌ 9-O-acetylated-GT3 [extracellular] | several | - | - | -
HMR_8240 | sphinganine-1-phosphate [cytosol] ⇌ sphinganine-1-phosphate [extracellular] | several | - | - | -
HMR_8247 | sphingosylphosphorylcholine [cytosol] ⇌ sphingosylphosphorylcholine [extracellular] | several | - | - | -
HMR_8253 | galgalgalthcrm heparan sulfate [cytosol] ⇌ galgalgalthcrm heparan sulfate [extracellular] | several | - | - | -
HMR_8266 | fucacgalfucgalacglcgalgluside heparan sulfate [cytosol] ⇌ fucacgalfucgalacglcgalgluside heparan sulfate [extracellular] | several | - | - | -
HMR_8270 | fucgalfucgalacglcgalgluside heparan sulfate [cytosol] ⇌ fucgalfucgalacglcgalgluside heparan sulfate [extracellular] | several | - | - | -
HMR_8273 | glycolipid [cytosol] ⇌ glycolipid [extracellular] | several | - | - | -
HMR_8283 | galfuc12gal14acglcgalgluside heparan sulfate [cytosol] ⇌ galfuc12gal14acglcgalgluside heparan sulfate [extracellular] | several | - | - | -
HMR_8290 | type III A glycolipid [cytosol] ⇌ type III A glycolipid [extracellular] | several | - | - | -
HMR_8297 | type IIIAb [cytosol] ⇌ type IIIAb [extracellular] | several | - | - | -
HMR_8300 | galfucgalacglcgal14acglcgalgluside heparan sulfate [cytosol] ⇌ galfucgalacglcgal14acglcgalgluside heparan sulfate [extracellular] | several | - | - | -
HMR_8304 | galgalfucfucgalacglcgalacglcgal14acglcgalgluside heparan sulfate [cytosol] ⇌ galgalfucfucgalacglcgalacglcgal14acglcgalgluside heparan sulfate [extracellular] | several | - | - | -
HMR_8311 | fucfucfucgalacglc13galacglcgal14acglcgalgluside heparan sulfate [cytosol] ⇌ fucfucfucgalacglc13galacglcgal14acglcgalgluside heparan sulfate [extracellular] | several | - | - | -
HMR_8313 | fucfuc132galacglcgal14acglcgalgluside heparan sulfate [cytosol] ⇌ fucfuc132galacglcgal14acglcgalgluside heparan sulfate [extracellular] | several | - | - | -
HMR_8315 | fucfucfucgalacglcgal14acglcgalgluside heparan sulfate [cytosol] ⇌ fucfucfucgalacglcgal14acglcgalgluside heparan sulfate [extracellular] | several | - | - | -
HMR_8321 | IV3Neu5Ac,III4Fuc-Lc4Cer [cytosol] ⇌ IV3Neu5Ac,III4Fuc-Lc4Cer [extracellular] | several | - | - | -
HMR_8324 | lacto-N-fucopentaosyl-III-ceramide [cytosol] ⇌ lacto-N-fucopentaosyl-III-ceramide [extracellular] | several | - | - | -
HMR_8329 | 3,8-LD1 [cytosol] ⇌ 3,8-LD1 [extracellular] | several | - | - | -
HMR_8336 | III3Fuc-nLc6Cer [cytosol] ⇌ III3Fuc-nLc6Cer [extracellular] | several | - | - | -
HMR_8339 | VI3NeuAc-nLc6Cer [cytosol] ⇌ VI3NeuAc-nLc6Cer [extracellular] | several | - | - | -
HMR_8340 | L-arabinose [cytosol] ⇌ L-arabinose [extracellular] | several | - | - | -
HMR_8343 | L-arabitol [cytosol] → L-arabitol [extracellular] | several | - | - | -
HMR_8374: HMR 8374 | chitin-component [cytosol] ⇌ chitin-component [extracellular] | several | - | - | -
HMR_8408 | H2O2 [cytosol] ⇌ H2O2 [extracellular] | several | - | - | -
HMR_8420 | 2,6-dimethylheptanoyl-carnitine [cytosol] ⇌ 2,6-dimethylheptanoyl-carnitine [extracellular] | several | - | - | -
HMR_8520 | 1-alkyl-2-lysoglycerol-3-phosphocholine [cytosol] ⇌ 1-alkyl-2-lysoglycerol-3-phosphocholine [extracellular] | several | - | - | -
HMR_8536 | tyramine-O-sulfate [cytosol] → tyramine-O-sulfate [extracellular] | several | - | - | -
HMR_8567: HMR 8567 | maltodecaose [cytosol] ⇌ maltodecaose [extracellular] | several | - | - | -
HMR_8593 | androsterone [cytosol] ⇌ androsterone [extracellular] | several | - | - | -
HMR_8595 | limonene [cytosol] ⇌ limonene [extracellular] | several | - | - | -
HMR_8597 | (-)-trans-carveol [cytosol] ⇌ (-)-trans-carveol [extracellular] | several | - | - | -
HMR_8599 | perillyl alcohol [cytosol] ⇌ perillyl alcohol [extracellular] | several | - | - | -
HMR_8600 | (+)-alpha-pinene [cytosol] ⇌ (+)-alpha-pinene [extracellular] | several | - | - | -
HMR_8602 | alpha-pinene-oxide [cytosol] ⇌ alpha-pinene-oxide [extracellular] | several | - | - | -
HMR_8612 | aquacob(III)alamin [extracellular] → aquacob(III)alamin [cytosol] | several | - | - | -
HMR_8636 | cytosine [cytosol] ⇌ cytosine [extracellular] | several | - | SLC29A2 | -
HMR_8678 | cortisol [cytosol] ⇌ cortisol [extracellular] | several | - | - | -
HMR_8679 | corticosterone [cytosol] ⇌ corticosterone [extracellular] | several | - | - | -
HMR_8686 | 3-mercaptolactate-cysteine-disulfide [cytosol] → 3-mercaptolactate-cysteine-disulfide [extracellular] | several | - | - | -
HMR_8696 | beta-carotene [cytosol] ⇌ beta-carotene [extracellular] | several | - | - | -
HMR_8723 | dopamine-3-O-sulfate [cytosol] → dopamine-3-O-sulfate [extracellular] | several | - | - | -
HMR_8732 | 3 Na+ [extracellular] + selenate [extracellular] → 3 Na+ [cytosol] + selenate [cytosol] | several | - | SLC13A1 | -
HMR_8760 | D-tagatose [extracellular] → D-tagatose [cytosol] | several | - | - | -
HMR_8797 | phenylacetylglutamine [cytosol] ⇌ phenylacetylglutamine [extracellular] | several | - | - | -
HMR_8846 | dehydroascorbic acid [cytosol] ⇌ dehydroascorbic acid [extracellular] | several | - | SLC2A4 or SLC2A1 | -
HMR_8849 | 3,5,3-triiodothyronine-4-sulfate [cytosol] → 3,5,3-triiodothyronine-4-sulfate [extracellular] | several | - | - | -
HMR_8850 | ATP [cytosol] + H2O [cytosol] + testosterone glucuronide [cytosol] → ADP [cytosol] + H+ [cytosol] + Pi [cytosol] + testosterone glucuronide [extracellular] | several | - | ABCC1 | -
HMR_8852 | testosterone [cytosol] ⇌ testosterone [extracellular] | several | - | - | -
HMR_8853 | 3 Na+ [extracellular] + thiosulfate [extracellular] → 3 Na+ [cytosol] + thiosulfate [cytosol] | several | - | SLC13A1 | -
HMR_8854 | thromboxane A2 [cytosol] ⇌ thromboxane A2 [extracellular] | several | - | - | -
HMR_8863 | 12-hydroxydodecanoic acid [cytosol] ⇌ 12-hydroxydodecanoic acid [extracellular] | several | - | - | -
HMR_8864 | 14-hydroxytetradecanoic acid [cytosol] ⇌ 14-hydroxytetradecanoic acid [extracellular] | several | - | - | -
HMR_8865 | 16-hydroxyhexadecanoic acid [cytosol] ⇌ 16-hydroxyhexadecanoic acid [extracellular] | several | - | - | -
HMR_8866 | 19-hydroxytestosterone [cytosol] ⇌ 19-hydroxytestosterone [extracellular] | several | - | - | -
HMR_8869 | aflatoxin B1-exo-8,9-epoxide [cytosol] ⇌ aflatoxin B1-exo-8,9-epoxide [extracellular] | several | - | - | -
HMR_8870 | estradiol-17beta [cytosol] ⇌ estradiol-17beta [extracellular] | several | - | - | -
HMR_8873 | IV3NeuAc,III3Fuc-nLc4Cer [cytosol] ⇌ IV3NeuAc,III3Fuc-nLc4Cer [extracellular] | several | - | - | -
HMR_8878 | globoside [cytosol] ⇌ globoside [extracellular] | several | - | - | -
HMR_8881 | GD1beta [cytosol] ⇌ GD1beta [extracellular] | several | - | - | -
HMR_8883 | GD1c [cytosol] ⇌ GD1c [extracellular] | several | - | - | -
HMR_8889 | betaine [extracellular] + 2 Na+ [extracellular] → betaine [cytosol] + 2 Na+ [cytosol] | several | - | SLC6A12 | -
HMR_8892 | ATP [cytosol] + H2O [cytosol] + K+ [extracellular] → ADP [cytosol] + H+ [cytosol] + K+ [cytosol] + Pi [cytosol] | several | 3.6.3.10 | (ATP4A and ATP4B) or (ATP12A and ATP4B) | -
HMR_8893 | glycerate [cytosol] → glycerate [extracellular] | several | - | - | -
HMR_8896 | GP1calpha [cytosol] ⇌ GP1calpha [extracellular] | several | - | - | -
HMR_8898 | GP1c [cytosol] ⇌ GP1c [extracellular] | several | - | - | -
HMR_8899 | GQ1balpha [cytosol] ⇌ GQ1balpha [extracellular] | several | - | - | -
HMR_8901 | GQ1b [cytosol] ⇌ GQ1b [extracellular] | several | - | - | -
HMR_8903 | GT1a [cytosol] ⇌ GT1a [extracellular] | several | - | - | -
HMR_8905 | 4-hydroxy-17beta-estradiol [cytosol] ⇌ 4-hydroxy-17beta-estradiol [extracellular] | several | - | - | -
HMR_8907 | 4-hydroxyphenylacetate [cytosol] ⇌ 4-hydroxyphenylacetate [extracellular] | several | - | - | -
HMR_8913 | lactose [Golgi apparatus] → lactose [cytosol] | several | - | - | -
HMR_8763 | lactose [cytosol] ⇌ lactose [lysosome] | several | - | - | -
HMR_8925 | Na+ [extracellular] + NH3 [cytosol] → Na+ [cytosol] + NH3 [extracellular] | several | - | SLC9A2 or SLC9A3 or SLC9A1 | -
HMR_8927 | (1R,2S)-naphthalene 1,2-oxide [cytosol] ⇌ (1R,2S)-naphthalene 1,2-oxide [extracellular] | several | - | - | -
HMR_8931 | progesterone [cytosol] ⇌ progesterone [extracellular] | several | - | - | -
HMR_9173 | XTP [cytosol] ⇌ XTP [extracellular] | several | - | - | -
HMR_9175: HMR 9175 | itaconate [cytosol] ⇌ itaconate [extracellular] | several | - | - | -